Pathway: Carbon fixation pathways in prokaryotes - Nasibacterium caprae ZY210820
KEGG pathway ncap00720
Organism: Nasibacterium caprae ZY210820
The steps and any description are KEGG's general ones. This genome's genes are matched to them by orthology.
Only part of this genome's gene assignments is listed here.
Class: Metabolism > Energy metabolism

Carbon fixation is an important pathway for autotrophs living in various environments. Plants and cyanobacteria fix CO2 as organic compounds using solar energy mainly by the reductive pentose phosphate cycle (also called Calvin cycle, Calvin-Benson cycle, or Calvin-Benson-Bassham cycle). There are, at least, five additional carbon fixation pathways known to exist in autotrophic bacteria and archaea, which differ in reducing compounds, energy source, and oxygen sensitivity of enzymes. (i) The reductive citric acid cycle (Arnon-Buchanan cycle) is found in microaerophiles and anaerobes, such as green sulfur bacteria. In one complete turn of this cycle, four molecules of CO2 are fixed by the enzymes that are sensitive to oxygen, resulting in the production of one molecule of oxaloacetate, which is itself an intermediate of the cycle. (ii) The reductive acetyl-CoA pathway (Wood-Ljungdahl pathway) is found in strictly anaerobic bacteria and archaea (Proteobacteria, Planctomycetes, Spirochaetes, and Euryarchaeota), some of which are methane-forming. A bifunctional enzyme, carbon monoxide dehydrogenase/acetyl-CoA synthase, catalyzes the reactions from CO2 to CO and from CO2 to a methyl group, and then to generate acetyl-CoA. (iii) The 3-hydroxypropionate bicycle is found in some green non-sulphur bacteria of the family Chloroflexaceae. In one complete turn of this bicycle, three molecules of bicarbonate are converted into one molecule of pyruvate. In addition, this bicycle provides the secondary benefit of useful intermediates for biosynthesis: acetyl-CoA, glyoxylate, and succinyl-CoA. (iv) The hydroxypropionate-hydroxybutyrate cycle is found in aerobic Crenarchaeota, Acidianus, Metallosphaera, and Sulfolobales. Some of the intermediates and the carboxylation reactions are the same as in the 3-hydroxypropionate bicycle. One complete turn of this cycle generates two molecules of acetyl-CoA, one of which is reutilized in the the cycle and the other is removed for cell material biosynthesis. (v) The dicarboxylate-hydroxybutyrate cycle was named after its intermediates: succinate (a kind of dicarboxylate) and hydroxybutyrate. This cycle has been found only in Ignicoccus hospitals, a strictly anaerobic hyperthermophilic archaea. Recent genome study suggests that this cycle may exist in Desulfurococcales (to which Ignicoccus belongs) and Thermoproteales (a taxon close to the origin of archaea). The first half of the cycle, from acetyl-CoA to succinate-CoA, corresponds to the reductive citric acid cycle and the latter half of the cycle, from succinate-CoA to two molecules of acetyl-CoA, corresponds to the hydroxypropionate-hydroxybutyrate cycle.

Reactions:
Acetyl-CoA => Malonyl-CoA. ATP + Acetyl-CoA + HCO3- <=> ADP + Orthophosphate + Malonyl-CoA (R00742, EC 6.4.1.2). Catalysed by acetyl-CoA carboxylase, biotin carboxylase subunit: accC (LU301_05170).
Fumarate <=> (S)-Malate. (S)-Malate <=> Fumarate + H2O (R01082, EC 4.2.1.2). Catalysed by fumarate hydratase, class II: fumC (LU301_09130).
